Regulon: ONIVA06G06990 targets (part 2 of 7)
Species: Oryza nivara
Database: PlantRegMap
Method: promoter scan with the factor's binding motif, no further support

Genes with the motif in their promoter, continued:
ONIVA07G13310, ONIVA05G22250, ONIVA11G06950, ONIVA06G05020, ONIVA11G10830, ONIVA02G29030, ONIVA05G18280, ONIVA07G06340, ONIVA12G03090, ONIVA02G04610, ONIVA02G13720, ONIVA03G41430, ONIVA01G23590, ONIVA11G16550, ONIVA09G18150, ONIVA01G01590, ONIVA01G23870, ONIVA09G18750, ONIVA12G06010, ONIVA05G01640, ONIVA08G23070, ONIVA03G19460, ONIVA05G12320, ONIVA07G20040, ONIVA01G28530,
ONIVA04G02860, ONIVA03G38350, ONIVA07G21850, ONIVA03G35540, ONIVA09G13950, ONIVA11G03940, ONIVA08G24150, ONIVA01G31990, ONIVA10G12390, ONIVA10G11590, ONIVA04G27840, ONIVA02G25370, ONIVA12G03690, ONIVA06G05380, ONIVA06G25380, ONIVA08G25690, ONIVA08G24060, ONIVA12G16680, ONIVA03G23800, ONIVA08G18460, ONIVA02G08600, ONIVA03G22310, ONIVA03G29150, ONIVA06G14020, ONIVA07G05210,
ONIVA08G05890, ONIVA03G07020, ONIVA02G10670, ONIVA03G25070, ONIVA04G11730, ONIVA01G10380, ONIVA10G10690, ONIVA08G06340, ONIVA05G05730, ONIVA07G14520, ONIVA02G22220, ONIVA08G03270, ONIVA04G19620, ONIVA12G09980, ONIVA01G12930, ONIVA05G11150, ONIVA06G22290, ONIVA03G33500, ONIVA09G09270, ONIVA05G02990, ONIVA04G05280, ONIVA03G41510, ONIVA02G24070, ONIVA06G23040, ONIVA04G15870,
ONIVA07G24660, ONIVA04G03130, ONIVA01G04180, ONIVA04G16360, ONIVA04G17900, ONIVA06G09630, ONIVA07G05130, ONIVA12G17600, ONIVA12G05290, ONIVA08G18570, ONIVA04G22350, ONIVA03G06960, ONIVA10G20990, ONIVA01G24990, ONIVA06G02640, ONIVA09G12330, ONIVA03G12030, ONIVA07G14990, ONIVA06G07750, ONIVA01G48430, ONIVA06G16790, ONIVA03G33240, ONIVA09G14070, ONIVA09G00500, ONIVA01G22810,
ONIVA05G26230, ONIVA11G02670, ONIVA09G02390, ONIVA02G22450, ONIVA01G04480, ONIVA04G18350, ONIVA01G10530, ONIVA03G40520, ONIVA06G15490, EPlONIG00000001073, ONIVA08G23520, ONIVA04G28320, ONIVA01G17020, ONIVA08G25180, ONIVA01G42700, ONIVA07G15220, ONIVA05G10170, ONIVA08G14920, ONIVA11G16730, ONIVA01G49960, ONIVA02G23750, ONIVA05G22320, ONIVA03G31240, ONIVA04G03350, ONIVA11G23360,
ONIVA01G06950, ONIVA10G11700, ONIVA03G42410, ONIVA12G13410, ONIVA09G10690, ONIVA11G12990, ONIVA04G11430, ONIVA05G25000, ONIVA09G16520, EPlONIG00000000766, ONIVA07G06400, ONIVA06G25040, ONIVA03G41000, EPlONIG00000000802, ONIVA04G26550, ONIVA02G01060, ONIVA04G24260, ONIVA02G00760, ONIVA10G15760, ONIVA08G11980, ONIVA03G17880, ONIVA11G01120, ONIVA03G27310, ONIVA12G18030, ONIVA03G01060,
ONIVA02G31390, ONIVA03G08110, ONIVA01G25560, ONIVA01G12800, ONIVA09G17540, ONIVA05G03970, ONIVA01G32200, ONIVA02G03200, ONIVA05G02300, ONIVA03G30550, ONIVA04G26060, ONIVA10G12830, ONIVA02G30680, ONIVA03G27370, ONIVA06G02080, ONIVA03G04780, ONIVA01G08420, ONIVA01G09900, ONIVA01G08010, ONIVA07G05310, ONIVA12G08570, ONIVA07G05410, ONIVA10G02470, ONIVA07G20790, ONIVA10G08640,
ONIVA02G08110, ONIVA01G33030, ONIVA03G32940, ONIVA11G10910, ONIVA07G13670, ONIVA04G16630, ONIVA02G37290, ONIVA07G22390, ONIVA10G18020, ONIVA05G26950, ONIVA06G25060, ONIVA03G00290, ONIVA01G20270, ONIVA01G50900, ONIVA01G38890, ONIVA06G24820, EPlONIG00000000044, ONIVA07G02230, ONIVA07G17580, ONIVA11G15850, ONIVA07G22060, ONIVA03G21070, ONIVA03G28100, ONIVA08G00100, ONIVA08G02020,
ONIVA03G34300, ONIVA06G27530, ONIVA12G03490, ONIVA05G24480, ONIVA06G10830, ONIVA06G07130, ONIVA10G21760, ONIVA09G05130, ONIVA05G29140, ONIVA01G51750, ONIVA11G18820, ONIVA04G06200, ONIVA08G22380, ONIVA04G07910, ONIVA10G07520, ONIVA04G11750, ONIVA03G20090, ONIVA03G33620, ONIVA06G27450, ONIVA08G13120, ONIVA05G25970, ONIVA03G32960, ONIVA06G19060, ONIVA07G04940, ONIVA03G29310,
ONIVA01G11980, ONIVA08G24170, ONIVA05G20170, ONIVA06G29580, ONIVA04G27860, ONIVA07G08410, ONIVA02G18060, ONIVA02G10070, ONIVA03G07530, ONIVA06G06050, ONIVA01G16310, EPlONIG00000000944, ONIVA08G19860, ONIVA06G08620, ONIVA10G21940, ONIVA09G10010, ONIVA01G35610, ONIVA02G27210, ONIVA01G25770, ONIVA02G31410, ONIVA08G20600, ONIVA08G17770, ONIVA01G15350, ONIVA06G08310, ONIVA10G17030,
ONIVA07G18660, ONIVA03G25330, ONIVA11G17350, ONIVA01G47050, ONIVA11G19980, ONIVA01G30510, ONIVA08G15360, ONIVA02G01190, ONIVA08G05070, ONIVA06G29730, ONIVA02G17460, ONIVA10G19670, ONIVA03G42760, ONIVA08G20670, ONIVA03G31130, ONIVA01G12460, ONIVA12G16720, ONIVA10G13400, ONIVA09G03860, ONIVA12G09670, ONIVA03G43730, ONIVA06G18410, ONIVA09G14390, ONIVA03G24390, ONIVA01G27130,
ONIVA06G00700, ONIVA02G22690, ONIVA10G07950, ONIVA04G14890, ONIVA01G28650, ONIVA01G14280, ONIVA10G14080, ONIVA10G06090, ONIVA03G08810, ONIVA04G28200, ONIVA04G09520, ONIVA04G00460, ONIVA10G21180, ONIVA11G08480, ONIVA12G12210, ONIVA09G00640, ONIVA08G20090, ONIVA11G15590, ONIVA05G03390, ONIVA07G12020, ONIVA01G03450, ONIVA04G28440, ONIVA10G06660, ONIVA06G02860, ONIVA04G00960,
ONIVA06G08990, ONIVA02G29050, ONIVA08G02550, ONIVA08G00860, ONIVA12G01200, ONIVA11G15930, ONIVA06G00010, EPlONIG00000001404, ONIVA09G18940, ONIVA01G08580, ONIVA08G19590, ONIVA01G40470, ONIVA03G22420, ONIVA05G08960, ONIVA02G00900, ONIVA08G13040, ONIVA11G09400, ONIVA01G26070, ONIVA05G07240, ONIVA07G24120, ONIVA07G14590, EPlONIG00000001703, ONIVA03G26290, ONIVA03G02630, ONIVA02G03920,
ONIVA12G10910, ONIVA11G10820, ONIVA10G15400, ONIVA02G05750, ONIVA03G05680, ONIVA02G02060, ONIVA03G39700, ONIVA02G11710, ONIVA01G11740, ONIVA04G09910, ONIVA04G07810, ONIVA01G44810, ONIVA07G25940, ONIVA04G07020, ONIVA06G05350, ONIVA04G21170, ONIVA10G19860, ONIVA10G00960, ONIVA04G04920, ONIVA02G05130, ONIVA03G22850, ONIVA07G14610, ONIVA02G31210, ONIVA03G14890, ONIVA03G11800,
ONIVA01G46870, ONIVA12G01640, ONIVA09G07270, ONIVA11G04360, ONIVA08G09110, ONIVA11G12260, ONIVA02G30180, ONIVA05G16920, ONIVA05G01300, ONIVA01G19460, ONIVA08G01550, ONIVA10G16280, ONIVA02G31470, ONIVA08G16210, ONIVA07G05250, ONIVA12G13100, ONIVA05G26840, ONIVA09G19050, ONIVA11G02330, ONIVA02G31790, ONIVA01G28890, ONIVA10G18240, ONIVA12G10140, ONIVA11G18940, ONIVA12G15990,
ONIVA10G04820, ONIVA06G19390, ONIVA10G08590, ONIVA06G04430, ONIVA04G05540, ONIVA09G11560, ONIVA04G01220, ONIVA05G03240, ONIVA07G02210, ONIVA08G17710, ONIVA02G07230, ONIVA05G15410, ONIVA11G08520, ONIVA02G14390, ONIVA09G06260, ONIVA05G05410, ONIVA03G11070, ONIVA06G15000, ONIVA08G10810, ONIVA10G20950, ONIVA11G04690, ONIVA11G18840, ONIVA05G26640, ONIVA06G10050, ONIVA03G00240,
ONIVA01G47590, ONIVA10G16800, ONIVA12G17930, ONIVA03G01950, ONIVA05G23180, ONIVA01G21480, ONIVA02G35550, ONIVA06G12880, ONIVA11G03680, ONIVA03G23320, ONIVA02G17970, ONIVA01G38710, ONIVA06G14710, ONIVA06G28920, ONIVA07G15960, ONIVA07G24820, ONIVA03G06510, ONIVA01G15590, ONIVA03G40470, ONIVA10G19030, ONIVA05G06040, EPlONIG00000001117, ONIVA03G17710, ONIVA06G19360, ONIVA03G43130,
ONIVA08G16290, ONIVA10G04890, ONIVA05G19860, ONIVA03G37120, ONIVA02G33960, ONIVA03G17630, ONIVA07G03560, ONIVA09G15140, ONIVA05G17650, ONIVA07G22140, ONIVA07G26750, ONIVA07G17450, ONIVA07G20490, ONIVA07G03670, ONIVA07G25090, ONIVA08G01770, ONIVA10G22190, ONIVA01G06180, ONIVA05G17810, ONIVA01G36230, ONIVA09G18290, ONIVA07G15640, ONIVA06G07820, ONIVA12G12200, ONIVA07G02300,
ONIVA02G07530, ONIVA01G34870, ONIVA11G16280, ONIVA09G10590, ONIVA12G14490, ONIVA02G32330, ONIVA07G14380, ONIVA03G36780, ONIVA02G29040, ONIVA03G02440, ONIVA01G45260, ONIVA02G02740, ONIVA03G03920, ONIVA02G01520, ONIVA06G01500, ONIVA10G06070, ONIVA05G11850, ONIVA08G10770, ONIVA03G18690, ONIVA07G23630, ONIVA02G01670, ONIVA08G10320, ONIVA03G13390, ONIVA03G27980, ONIVA03G35260,
ONIVA06G12450, ONIVA04G10960, ONIVA05G26440, ONIVA09G19220, ONIVA06G21710, ONIVA05G22100, ONIVA01G02730, ONIVA05G09410, ONIVA01G17090, ONIVA06G19600, ONIVA09G09620, ONIVA01G36790, ONIVA10G18230, ONIVA05G11880, ONIVA11G16110, ONIVA09G14260, ONIVA01G51640, ONIVA06G12350, ONIVA05G06430, EPlONIG00000000967, ONIVA02G25950, ONIVA08G00940, ONIVA01G23360, ONIVA06G11040, ONIVA03G30850,
ONIVA05G18620, ONIVA03G02720, ONIVA03G12180, ONIVA03G31040, ONIVA06G14920, ONIVA04G27760, ONIVA12G05320, ONIVA10G02240, ONIVA07G00240, ONIVA09G12340, ONIVA03G28020, ONIVA10G15430, ONIVA09G01880, ONIVA03G00640, ONIVA01G11210, ONIVA02G40730, ONIVA06G29490, EPlONIG00000000883, ONIVA08G19800, ONIVA06G15120, ONIVA09G19200, ONIVA08G24230, ONIVA07G01540, ONIVA03G03200, ONIVA11G03320,
ONIVA05G06240, ONIVA08G04500, ONIVA11G11580, ONIVA05G04930, ONIVA09G12490, ONIVA06G29540, ONIVA07G06920, ONIVA07G03800, ONIVA06G14980, ONIVA08G11390, ONIVA06G06410, ONIVA05G28720, ONIVA08G01080, ONIVA03G13440, ONIVA08G20510, EPlONIG00000001957, ONIVA11G09220, ONIVA05G07250, ONIVA03G03320, ONIVA03G41500, ONIVA05G08030, ONIVA09G04930, ONIVA07G00040, ONIVA01G52080, ONIVA06G08400,
ONIVA09G11310, ONIVA10G01910, ONIVA04G19210, ONIVA08G20210, ONIVA08G12500, ONIVA01G02320, ONIVA07G16520, ONIVA03G19830, ONIVA11G18980, ONIVA01G21650, ONIVA09G10420, ONIVA11G06650, ONIVA09G00620, ONIVA02G36270, ONIVA09G11840, ONIVA05G17390, ONIVA03G23140, ONIVA05G05830, ONIVA07G23470, ONIVA04G10080, ONIVA08G04150, ONIVA05G24850, ONIVA03G22940, ONIVA09G09930, ONIVA03G39840,
ONIVA12G01380, ONIVA04G02730, ONIVA01G51210, ONIVA05G29960, ONIVA12G03850, ONIVA05G26270, ONIVA01G18840, ONIVA03G20790, ONIVA04G04140, ONIVA08G25790, ONIVA02G27650, ONIVA05G04760, ONIVA06G25510, ONIVA02G35830, ONIVA11G09170, ONIVA03G44060, ONIVA08G18130, ONIVA05G18970, ONIVA01G12060, ONIVA02G17350, ONIVA03G21480, ONIVA11G20050, ONIVA06G15310, ONIVA10G07110, ONIVA03G30060,
ONIVA07G08750, ONIVA02G40530, ONIVA05G00680, ONIVA08G23320, ONIVA08G04360, ONIVA01G37910, ONIVA05G11190, ONIVA09G19540, ONIVA03G03600, ONIVA03G00140, ONIVA12G17770, ONIVA03G14670, ONIVA07G00550, ONIVA07G06120, ONIVA03G24000, ONIVA09G08870, ONIVA12G00630, ONIVA01G43520, ONIVA05G12660, ONIVA07G19640, ONIVA10G07270, ONIVA03G03900, ONIVA03G25920, ONIVA05G18300, ONIVA10G09670,
ONIVA10G01120, ONIVA12G06300, ONIVA03G42240, ONIVA07G20010, ONIVA03G19450, ONIVA03G21270, ONIVA06G26680, ONIVA03G41630, ONIVA08G26780, ONIVA10G03140, ONIVA11G17480, ONIVA08G07500, ONIVA06G31500, ONIVA02G28980, ONIVA06G31320, ONIVA03G28780, ONIVA01G36860, ONIVA06G14370, ONIVA05G04140, ONIVA08G16190, ONIVA05G28310, ONIVA11G20320, ONIVA10G06270, ONIVA01G41000, ONIVA06G17490,
ONIVA01G16550, ONIVA07G18180, ONIVA05G07160, ONIVA02G18810, ONIVA02G30990, ONIVA02G17080, ONIVA07G24720, ONIVA05G22480, ONIVA12G07250, ONIVA02G06820, ONIVA01G10060, ONIVA06G27260, ONIVA03G35500, ONIVA01G46510, ONIVA08G21650, EPlONIG00000001525, ONIVA07G03170, ONIVA01G51630, ONIVA01G04830, ONIVA01G14310, ONIVA06G08950, ONIVA05G22090, ONIVA09G14520, ONIVA02G04460, ONIVA12G05000,
ONIVA04G20830, ONIVA05G26750, ONIVA01G11040, ONIVA01G08370, ONIVA04G21630, ONIVA06G13840, ONIVA03G21150, ONIVA02G03190, ONIVA02G19550, ONIVA05G27340, ONIVA11G03350, ONIVA03G15090, ONIVA03G38590, ONIVA08G18610, ONIVA11G03700, ONIVA02G38690, ONIVA01G03860, ONIVA01G40600, ONIVA07G00990, EPlONIG00000000140, ONIVA07G16480, ONIVA02G33300, ONIVA01G29010, ONIVA09G14920, ONIVA10G09860,
ONIVA02G26790, ONIVA07G20670, ONIVA03G12910, ONIVA02G22850, ONIVA02G38120, ONIVA03G26700, ONIVA05G17770, ONIVA08G24460, ONIVA10G12580, ONIVA09G10920, ONIVA03G11720, ONIVA12G07830, ONIVA05G05860, ONIVA06G21020, ONIVA04G02490, ONIVA11G11770, ONIVA01G49980, ONIVA01G34650, ONIVA02G14910, ONIVA04G17730, ONIVA01G46200, ONIVA03G33250, ONIVA04G25470, ONIVA10G13540, ONIVA06G09470,
ONIVA01G51970, ONIVA03G09990, ONIVA03G01690, ONIVA12G10780, ONIVA06G21160, ONIVA06G01200, ONIVA01G17470, ONIVA09G17910, ONIVA03G38370, ONIVA03G26980, ONIVA01G22640, ONIVA11G13880, ONIVA02G00430, ONIVA02G01150, ONIVA12G06520, ONIVA08G00750, ONIVA01G15830, ONIVA10G04190, ONIVA03G24040, ONIVA07G02240, ONIVA03G30970, ONIVA11G22980, ONIVA05G23500, ONIVA09G05930, ONIVA01G10900,
ONIVA07G22340, ONIVA01G07430, ONIVA09G15620, ONIVA04G15690, ONIVA02G15350, ONIVA01G01370, ONIVA05G01150, EPlONIG00000001795, ONIVA02G30490, ONIVA09G10410, ONIVA07G15230, ONIVA06G28520, ONIVA03G11480, ONIVA12G05190, ONIVA11G08700, ONIVA07G25150, ONIVA12G17870, ONIVA11G23110, ONIVA01G10840, ONIVA02G02690, ONIVA01G11480, ONIVA04G07940, ONIVA04G13820, ONIVA04G13850, ONIVA08G19050,
ONIVA01G39140, ONIVA09G11890, ONIVA07G24200, ONIVA02G11720, ONIVA01G18160, ONIVA08G01520, ONIVA04G17540, ONIVA09G03870, ONIVA08G00180, ONIVA02G41080, ONIVA08G13610, ONIVA06G26130, ONIVA05G13060, ONIVA02G28670, ONIVA05G00640, ONIVA02G32030, ONIVA06G08240, ONIVA03G05370, EPlONIG00000000860, ONIVA03G00740, ONIVA01G09520, ONIVA07G26340, ONIVA06G21040, ONIVA06G24900, ONIVA08G15880,
ONIVA06G03890, ONIVA11G12340, ONIVA08G09060, ONIVA06G09700, ONIVA01G29380, ONIVA01G18500, ONIVA02G00850, ONIVA06G11960, ONIVA01G20330, ONIVA03G36930, ONIVA04G07870, ONIVA02G09470, ONIVA03G27990, ONIVA08G13890, ONIVA03G21530, ONIVA08G03460, ONIVA10G15040, ONIVA03G03500, ONIVA11G03950, EPlONIG00000000239, ONIVA10G01440, ONIVA07G23970, ONIVA04G21530, ONIVA08G21000, ONIVA01G42120,
ONIVA12G15210, ONIVA11G15120, ONIVA04G15090, ONIVA04G27120, ONIVA01G23260, ONIVA06G03130, ONIVA02G02140, ONIVA02G04850, ONIVA02G22130, ONIVA07G05090, ONIVA09G04700, ONIVA03G27110, ONIVA05G23790, ONIVA04G09020, ONIVA03G13750, ONIVA05G08910, ONIVA06G18180, ONIVA02G13380, ONIVA05G09900, ONIVA11G01470, ONIVA03G18060, ONIVA03G36410, ONIVA01G16630, ONIVA09G05340, ONIVA05G30060,
ONIVA02G17700, ONIVA04G08120, ONIVA08G19480, ONIVA03G31370, ONIVA08G04390, ONIVA02G02290, ONIVA03G12580, ONIVA01G47820, ONIVA02G10380, ONIVA12G02110, ONIVA12G00240, ONIVA04G09510, ONIVA07G23870, ONIVA11G07750, ONIVA02G36290, ONIVA07G05070, ONIVA05G04730, ONIVA08G05390, ONIVA06G23060, ONIVA10G16970, ONIVA03G06490, ONIVA07G01300, ONIVA02G26720, ONIVA03G12950, ONIVA05G20030,
ONIVA08G12840, ONIVA10G00350, ONIVA06G19020, ONIVA02G21100, ONIVA01G23290, ONIVA03G30110, ONIVA06G18970, ONIVA10G10420, ONIVA09G06350, ONIVA12G12920, ONIVA06G03910, ONIVA10G03450, ONIVA01G33260, ONIVA06G13950, ONIVA03G35030, ONIVA01G08830, ONIVA02G08100, ONIVA01G37580, ONIVA07G09880, ONIVA02G31180, ONIVA01G28590, ONIVA01G28260, ONIVA07G21880, ONIVA05G30190, ONIVA07G21300,
ONIVA10G02550, ONIVA01G03310, ONIVA06G05750, ONIVA05G13610, ONIVA01G37640, ONIVA11G21370, ONIVA12G05970, ONIVA10G17220, ONIVA02G08630, ONIVA06G25590, ONIVA05G21200, ONIVA03G07940, EPlONIG00000000892, ONIVA05G20420, ONIVA09G16440, ONIVA05G00150, ONIVA03G16220, ONIVA11G03220, ONIVA12G13080, ONIVA08G08890, ONIVA11G00830, ONIVA02G07300, ONIVA01G25870, ONIVA08G07640, ONIVA02G40630,
ONIVA06G06440, ONIVA11G13530, ONIVA01G30270, ONIVA09G19690, ONIVA02G07630, ONIVA02G38380, ONIVA03G26880, ONIVA03G07810, ONIVA04G29530, ONIVA12G06970, ONIVA12G00450, ONIVA12G01790, ONIVA02G22910, ONIVA12G08690, ONIVA05G06720, ONIVA11G09670, ONIVA01G08230, ONIVA10G20570, ONIVA05G17000, ONIVA12G02150, ONIVA01G49380, ONIVA10G16830, ONIVA11G01410, ONIVA12G12600, ONIVA07G07200,
ONIVA03G18930, ONIVA09G15700, ONIVA12G09930, ONIVA08G17320, ONIVA10G04000, ONIVA12G18000, ONIVA09G10300, ONIVA01G04080, ONIVA06G04450, ONIVA01G51720, ONIVA07G13320, ONIVA05G11910, ONIVA04G16700, ONIVA04G11300, ONIVA07G05810, ONIVA04G21140, ONIVA05G12410, ONIVA07G09180, ONIVA02G07390, ONIVA02G25200, ONIVA11G12500, ONIVA09G05360, ONIVA05G20100, ONIVA04G21850, ONIVA10G16940,
ONIVA02G32160, ONIVA12G17280, ONIVA10G09640, ONIVA11G07460, ONIVA04G01500, ONIVA05G25220, ONIVA07G09360, ONIVA03G21490, ONIVA03G42650, ONIVA09G18390, ONIVA10G05490, ONIVA06G18320, ONIVA07G23830, ONIVA12G10570, ONIVA05G02280, ONIVA03G07720, ONIVA09G14870, ONIVA03G05030, ONIVA03G06910, ONIVA02G23950, ONIVA12G07680, EPlONIG00000001830, ONIVA06G28260, ONIVA05G16630, ONIVA01G03880,
ONIVA05G29080, ONIVA08G19780, ONIVA10G21270, ONIVA07G26120, ONIVA02G36330, ONIVA11G13680, ONIVA06G19200, ONIVA04G15270, ONIVA03G20250, ONIVA10G06830, ONIVA08G02320, ONIVA12G14320, ONIVA09G16420, ONIVA05G26860, ONIVA03G20970, ONIVA05G05970, ONIVA05G13230, ONIVA03G42900, ONIVA01G30220, ONIVA10G02680, ONIVA01G40110, ONIVA01G16590, ONIVA01G21200, ONIVA04G20130, ONIVA12G18990,
ONIVA11G09490, ONIVA03G16040, ONIVA08G16080, ONIVA12G16810, ONIVA07G13600, ONIVA07G01450, ONIVA01G23900, ONIVA01G42720, ONIVA03G30190, ONIVA12G00150, ONIVA05G05140, ONIVA01G12260, ONIVA02G41190, ONIVA05G29280, ONIVA02G13780, ONIVA03G40290, ONIVA01G45710, ONIVA09G07240, ONIVA09G17000, ONIVA03G42630, ONIVA01G06420, ONIVA02G12590, ONIVA04G28860, ONIVA01G23530, ONIVA04G12810,
ONIVA06G01250, ONIVA06G30720, ONIVA11G23180, ONIVA02G07770, ONIVA08G21490, ONIVA04G11810, ONIVA05G04060, ONIVA03G18350, ONIVA07G04150, ONIVA04G16810, ONIVA08G07610, ONIVA09G15470, ONIVA03G17810, ONIVA11G11370, ONIVA08G11550, ONIVA01G11400, ONIVA02G10340, ONIVA07G18150, ONIVA04G21660, ONIVA03G34040, ONIVA01G05030, ONIVA04G10860, ONIVA01G38940, ONIVA07G22240, ONIVA05G02550,
ONIVA11G17890, ONIVA03G37550, ONIVA02G19700, ONIVA07G24760, ONIVA08G01330, ONIVA04G12870, ONIVA01G25160, ONIVA07G02810, ONIVA02G06930, ONIVA10G11420, ONIVA01G46000, ONIVA01G25790, ONIVA12G04340, ONIVA07G05730, ONIVA03G20800, ONIVA04G22260, ONIVA02G31380, ONIVA05G01630, ONIVA06G08470, ONIVA06G03930, ONIVA01G29500, ONIVA03G26550, ONIVA07G00980, ONIVA04G18690, ONIVA01G28570,
ONIVA04G16150, ONIVA02G08170, ONIVA08G17440, ONIVA09G18360, ONIVA07G09260, ONIVA04G14860, ONIVA05G06090, ONIVA02G35680, ONIVA05G22830, ONIVA08G10520, ONIVA08G17220, ONIVA09G08200, ONIVA01G18090, ONIVA03G43770, ONIVA10G20210, ONIVA01G32590, ONIVA03G35780, ONIVA11G00870, ONIVA08G07900, ONIVA08G24490, ONIVA03G03800, ONIVA05G15560, ONIVA01G34240, ONIVA08G21120, ONIVA01G35780,
ONIVA12G18430, ONIVA06G07770, ONIVA03G31690, ONIVA01G31240, ONIVA10G02930, ONIVA02G09640, ONIVA01G05920, ONIVA03G37680, ONIVA12G10170, ONIVA02G21190, ONIVA08G04560, ONIVA02G35780, ONIVA04G19920, ONIVA02G24370, ONIVA02G00270, ONIVA08G13980, ONIVA01G06940, ONIVA01G45720, ONIVA06G12940, ONIVA10G16480, ONIVA10G22040, ONIVA03G22710, ONIVA06G26170, ONIVA04G17600, ONIVA06G05390,
ONIVA12G14830, ONIVA03G36470, ONIVA08G18110, ONIVA03G23780, ONIVA01G25520, ONIVA12G08230, ONIVA03G43300, ONIVA06G03420, ONIVA01G22120, ONIVA01G44900, ONIVA12G02290, ONIVA05G23900, ONIVA12G06020, ONIVA11G10580, ONIVA12G15370, ONIVA05G29640, ONIVA08G11430, ONIVA12G17830, ONIVA10G15990, ONIVA07G25080, ONIVA01G47710, ONIVA12G03480, ONIVA07G16390, ONIVA01G37520, ONIVA02G21570,
ONIVA01G29740, ONIVA06G02070, ONIVA03G23900, ONIVA05G10530, ONIVA06G24790, ONIVA01G03420, ONIVA09G16560, ONIVA11G18400, ONIVA12G14980, ONIVA04G27080, ONIVA05G16690, ONIVA05G17190, ONIVA11G15360, ONIVA04G11830, ONIVA03G30560, ONIVA12G00500, ONIVA04G12050, ONIVA03G42870, ONIVA03G07160, ONIVA11G09970, ONIVA06G05760, ONIVA09G12190, ONIVA03G23770, ONIVA03G24920, ONIVA07G04800,
ONIVA05G27680, ONIVA10G12960, ONIVA06G29420, ONIVA05G28180, ONIVA06G03000, ONIVA06G18910, ONIVA03G34940, ONIVA12G17090, ONIVA01G48320, ONIVA10G15830, ONIVA08G02090, ONIVA03G13680, ONIVA06G20550, ONIVA07G05470, ONIVA02G00780, ONIVA05G28120, ONIVA02G24200, ONIVA01G13060, ONIVA02G37060, ONIVA01G43480, ONIVA06G29850, ONIVA10G08480, ONIVA06G00960, ONIVA01G08910, ONIVA03G43350,
ONIVA05G16970, ONIVA08G10990, ONIVA01G39460, ONIVA11G06350, ONIVA04G00070, ONIVA11G04780, ONIVA04G21840, ONIVA07G21590, ONIVA11G21480, ONIVA07G26960, ONIVA10G20330, ONIVA07G06860, ONIVA09G09470, ONIVA02G08780, ONIVA08G25490, ONIVA07G25620, ONIVA06G23680, ONIVA07G00960, ONIVA05G20800, ONIVA12G03400, ONIVA12G02270, ONIVA09G18300, ONIVA05G18330, ONIVA01G18000, ONIVA02G11360,
ONIVA06G17160, ONIVA01G51560, ONIVA01G51840, ONIVA02G02960, ONIVA02G34290, ONIVA03G20030, ONIVA07G03570, ONIVA03G40950, ONIVA05G02480, ONIVA10G00360, ONIVA02G31260, ONIVA08G17160, ONIVA11G09140, ONIVA03G21850, ONIVA02G40820, ONIVA03G06340, ONIVA09G13360, ONIVA02G22750, ONIVA11G12630, ONIVA11G11930, ONIVA07G02040, ONIVA06G09190, ONIVA10G11380, ONIVA01G01420, ONIVA05G19120,
ONIVA06G30480, ONIVA01G16480, ONIVA09G17530, ONIVA10G10460, ONIVA01G26850, ONIVA05G21030, ONIVA06G00880, ONIVA01G39100, ONIVA03G07590, ONIVA11G13570, ONIVA03G26860, ONIVA01G04620, ONIVA05G03500, ONIVA01G51880, ONIVA04G26610, ONIVA06G21230, ONIVA11G06370, ONIVA03G30200, ONIVA06G02940, ONIVA12G09050, ONIVA11G01270, ONIVA07G13440, ONIVA01G28450, ONIVA02G38020, ONIVA02G24560,
ONIVA08G26700, ONIVA08G03600, ONIVA02G25440, ONIVA05G09080, ONIVA03G06350, ONIVA07G05780, ONIVA10G13440, ONIVA07G00520, ONIVA03G01990, ONIVA02G11270, ONIVA05G00170, ONIVA04G21390, ONIVA05G13880, ONIVA02G22290, ONIVA06G00250, ONIVA01G22550, ONIVA12G08700, ONIVA08G01170, ONIVA03G35070, ONIVA07G09190, ONIVA11G02880, ONIVA07G23940, ONIVA12G17400, ONIVA10G07350, ONIVA11G07390,
ONIVA06G09270, ONIVA03G35300, ONIVA05G24920, ONIVA06G15440, ONIVA11G14780, ONIVA11G08770, ONIVA03G10630, ONIVA05G07030, ONIVA09G15500, ONIVA10G09000, ONIVA05G07930, ONIVA02G09680, ONIVA09G13140, ONIVA10G02860, ONIVA10G10240, ONIVA07G22840, ONIVA04G04020, ONIVA10G13250, ONIVA02G28810, ONIVA01G45810, ONIVA03G26090, ONIVA09G02620, ONIVA08G21290, ONIVA03G13560, ONIVA05G00800,
ONIVA01G02530, ONIVA03G26030, ONIVA08G08540, ONIVA12G07510, ONIVA10G11620, ONIVA03G17620, ONIVA12G10000, ONIVA11G00210, ONIVA09G00970, ONIVA09G08630, ONIVA02G18340, ONIVA10G00370, ONIVA01G41140, ONIVA11G17570, ONIVA10G05980, ONIVA10G14650, ONIVA01G32110, ONIVA09G13960, ONIVA01G13020, ONIVA07G25770, ONIVA01G25430, ONIVA12G01910, ONIVA02G21280, ONIVA01G29620, ONIVA01G29350,
ONIVA03G13110, ONIVA03G16360, ONIVA12G07840, ONIVA07G14480, ONIVA02G12490, ONIVA03G20760, ONIVA03G24140, ONIVA12G05380, ONIVA01G11750, ONIVA03G04190, ONIVA04G21430, ONIVA04G26800, ONIVA12G16610, ONIVA07G12340, ONIVA11G02300, ONIVA09G14610, ONIVA07G03960, ONIVA07G12500, ONIVA08G24870, ONIVA02G20350, ONIVA11G12930, ONIVA06G24770, ONIVA02G00890, ONIVA07G04550, ONIVA04G18490,
ONIVA03G13570, ONIVA08G04810, ONIVA04G12600, ONIVA07G10200, ONIVA05G15000, ONIVA08G21040, ONIVA11G03180, ONIVA07G14640, ONIVA10G21800, ONIVA03G10240, ONIVA05G28950, ONIVA03G02130, ONIVA05G01980, ONIVA09G07410, ONIVA02G40450, ONIVA07G07020, ONIVA12G08540, ONIVA04G05750, ONIVA12G00130, ONIVA11G08780, EPlONIG00000000042, ONIVA03G42350, ONIVA01G35160, ONIVA06G10540, ONIVA08G07060,
ONIVA04G28050, ONIVA12G06290, ONIVA04G21350, ONIVA01G36840, ONIVA09G17430, ONIVA03G35330, ONIVA04G17960, ONIVA11G09810, ONIVA07G01170, ONIVA01G50680, ONIVA12G16010, ONIVA12G14080, ONIVA03G29300, ONIVA04G13180, ONIVA03G12610, ONIVA06G21410, ONIVA03G35530, ONIVA07G15430, ONIVA01G31380, ONIVA01G50860, ONIVA07G16670, ONIVA10G10530, ONIVA12G18460, ONIVA05G02970, ONIVA08G13420,
ONIVA03G42180, ONIVA10G03040, ONIVA09G11400, ONIVA03G10460, ONIVA02G35040, ONIVA09G19870, ONIVA04G06450, ONIVA02G37340, ONIVA05G13950, ONIVA03G30370, ONIVA01G52130, ONIVA12G00160, ONIVA11G08060, ONIVA03G18570, ONIVA05G12060, ONIVA12G09600, ONIVA10G09260, ONIVA12G15120, ONIVA02G38770, ONIVA05G07130, ONIVA02G31880, ONIVA03G29830, ONIVA11G17550, ONIVA06G17360, ONIVA06G02730,
ONIVA05G16800, ONIVA02G34450, ONIVA03G42310, EPlONIG00000000222, ONIVA06G00060, ONIVA01G09960, ONIVA01G47080, ONIVA07G15400, ONIVA07G09110, ONIVA06G15270, ONIVA04G11150, ONIVA01G52160, ONIVA11G18060, ONIVA07G06280, ONIVA10G17210, ONIVA07G04000, ONIVA10G14190, ONIVA05G05560, ONIVA03G05940, ONIVA03G11460, ONIVA08G16050, ONIVA09G01320, ONIVA10G15290, ONIVA02G21380, ONIVA03G32630,
ONIVA07G15900, ONIVA04G18660, ONIVA05G03360, ONIVA02G17870, ONIVA03G17980, ONIVA01G20160, ONIVA10G10820, ONIVA12G02090, ONIVA12G00380, ONIVA07G21210, ONIVA06G09610, ONIVA10G21590, ONIVA05G24940, ONIVA10G19290, ONIVA04G09850, ONIVA03G41990, ONIVA11G02470, ONIVA03G04960, ONIVA01G38980, ONIVA02G03130, ONIVA10G14860, ONIVA07G13870, ONIVA04G18810, ONIVA01G04360, ONIVA10G08710,
ONIVA06G19090, ONIVA01G30070, ONIVA03G42150, ONIVA11G06840, ONIVA11G00460, ONIVA07G12370, ONIVA03G27030, ONIVA09G01310, ONIVA08G07550, ONIVA03G33930, ONIVA02G35620, ONIVA11G05870, ONIVA04G10260, ONIVA03G14630, ONIVA01G03410, ONIVA05G24550, ONIVA11G07480, ONIVA02G25170, ONIVA01G25190, ONIVA02G11340, ONIVA07G05920, ONIVA05G29830, ONIVA03G40590, ONIVA04G27420, ONIVA05G01750,
ONIVA12G10700, ONIVA10G08660, EPlONIG00000000942, ONIVA03G39850, ONIVA03G24530, ONIVA08G21150, ONIVA02G12530, ONIVA05G11630, ONIVA07G15850, ONIVA12G06070, ONIVA06G11390, ONIVA05G03420, ONIVA02G25900, ONIVA10G16190, ONIVA08G08720, ONIVA07G23930, ONIVA01G21810, ONIVA07G00870, ONIVA02G23520, ONIVA11G10770, ONIVA10G00600, ONIVA07G00450, ONIVA06G02680, ONIVA01G29560, ONIVA03G01620,
ONIVA08G15170, ONIVA02G37830, ONIVA02G00360, ONIVA03G41710, ONIVA04G06770, ONIVA01G05100, ONIVA07G02780, ONIVA04G22710, ONIVA02G34340, ONIVA05G15460, ONIVA08G04520, ONIVA01G28300, ONIVA03G41470, ONIVA09G08220, ONIVA05G19870, ONIVA06G25980, ONIVA05G23630, ONIVA03G29890, ONIVA03G29040, ONIVA11G14540, ONIVA05G05380, ONIVA07G19620, ONIVA07G25400, ONIVA08G14620, ONIVA07G23810,
ONIVA01G16300, ONIVA07G19060, ONIVA09G07370, ONIVA04G09110, ONIVA08G09120, ONIVA03G14540, ONIVA01G15390, ONIVA07G16510, ONIVA10G06580, ONIVA09G11410, ONIVA07G04140, EPlONIG00000000129, ONIVA08G07890, ONIVA10G03830, ONIVA10G06590, ONIVA12G17340, ONIVA05G28660, ONIVA06G09430, ONIVA07G17940, ONIVA02G24320, EPlONIG00000000743, ONIVA01G41280, ONIVA03G09420, ONIVA03G25800, ONIVA08G03260,
ONIVA03G35110, ONIVA10G07240, ONIVA08G26250, ONIVA03G36810, ONIVA01G04750, ONIVA05G18270, ONIVA07G03650, ONIVA05G00120, ONIVA09G18000, ONIVA08G24380, ONIVA07G07420, ONIVA11G00320, ONIVA03G35290, ONIVA10G19270, ONIVA11G04620, ONIVA05G20990, ONIVA01G48820, ONIVA08G08460, ONIVA10G20600, ONIVA03G41690, ONIVA01G10550, ONIVA02G27020, ONIVA02G36550, ONIVA04G06600, ONIVA08G01840,
ONIVA05G22080, ONIVA07G22430, ONIVA11G19940, ONIVA02G35340, ONIVA04G06330, ONIVA04G23520, ONIVA06G07600, ONIVA09G01540, ONIVA04G02160, ONIVA08G26300, ONIVA01G04870, ONIVA05G28480, ONIVA01G24820, ONIVA04G27380, ONIVA01G08300, ONIVA07G23190, ONIVA03G38150, ONIVA03G39940, ONIVA06G03140, ONIVA07G03340, ONIVA09G15390, ONIVA10G06780, ONIVA01G17660, ONIVA07G00620, ONIVA08G23730,
ONIVA12G15040, ONIVA03G33120, ONIVA05G09780, ONIVA07G22550, ONIVA06G29590, ONIVA05G13090, ONIVA01G30950, ONIVA06G22690, ONIVA03G18710, ONIVA01G12700, ONIVA06G24090, ONIVA10G13920, ONIVA02G38740, ONIVA06G17100, ONIVA10G08500, ONIVA09G15600, ONIVA04G27870, ONIVA05G10080, ONIVA07G02140, ONIVA01G04440, ONIVA07G09150, ONIVA08G07290, ONIVA02G22570, ONIVA12G14590, ONIVA12G11810,
ONIVA04G04290, ONIVA01G05980, ONIVA08G10050, ONIVA02G10080, ONIVA03G06050, ONIVA09G14590, ONIVA02G28230, ONIVA04G16920, ONIVA03G33470, ONIVA02G02510, ONIVA06G27990, ONIVA01G47930, ONIVA05G04160, ONIVA01G19330, ONIVA04G09790, ONIVA01G48700, ONIVA08G04820, ONIVA04G28570, ONIVA02G36060, ONIVA03G06970, ONIVA05G08890, ONIVA08G18080, ONIVA06G22300, ONIVA02G18620, ONIVA09G07950,
ONIVA09G16600, ONIVA11G11050, ONIVA11G05210, ONIVA05G10710, ONIVA12G17210, ONIVA08G20030, ONIVA02G13920, ONIVA08G02110, ONIVA02G24060, ONIVA07G09030, ONIVA03G25650, ONIVA02G18000, ONIVA08G22040, ONIVA01G17150, ONIVA01G29600, ONIVA08G26390, ONIVA06G21240, ONIVA12G16440, ONIVA08G11780, ONIVA09G04550, ONIVA04G24410, ONIVA02G30370, ONIVA03G39280, ONIVA07G04100, ONIVA05G04210,
ONIVA03G10600, ONIVA01G38000, ONIVA07G17320, ONIVA04G30050, ONIVA06G03070, ONIVA11G18070, ONIVA11G19470, ONIVA02G14530, ONIVA02G33090, ONIVA01G31020, ONIVA05G26020, ONIVA12G07590, ONIVA02G27370, ONIVA07G24550, ONIVA04G26120, ONIVA01G39630, ONIVA04G00010, ONIVA06G09030, ONIVA01G23920, ONIVA03G29010, ONIVA03G13170, ONIVA11G21660, ONIVA09G16510, ONIVA01G47070, ONIVA05G25980,
ONIVA10G19130, ONIVA07G13330, ONIVA12G10950, ONIVA05G17010, ONIVA01G11490, ONIVA04G15340, ONIVA06G10020, ONIVA04G23180, ONIVA03G08640, ONIVA08G11000, ONIVA12G14510, ONIVA09G04500, ONIVA06G19850, ONIVA04G14120, ONIVA03G04460, ONIVA06G13320, ONIVA07G17540, ONIVA01G51520, ONIVA02G25320, ONIVA06G18780, ONIVA08G19930, ONIVA04G09650, ONIVA06G23840, ONIVA02G12810, ONIVA02G10600,
ONIVA01G25910, ONIVA10G18340, ONIVA01G27070, ONIVA10G14730, ONIVA08G16950, ONIVA01G43420, ONIVA12G17940, ONIVA06G29720, ONIVA12G10960, ONIVA06G25240, ONIVA05G20190, ONIVA01G10930, ONIVA05G21330, ONIVA01G18710, ONIVA02G33360, ONIVA01G44450, ONIVA06G29020, ONIVA09G11370, ONIVA06G19520, ONIVA08G22670, ONIVA03G23630, ONIVA05G05500, ONIVA08G09100, ONIVA05G14990, ONIVA06G05630,
ONIVA03G14350, ONIVA01G26100, ONIVA08G02710, ONIVA06G19500, ONIVA09G06460, ONIVA04G25560, ONIVA06G12040, ONIVA11G15510, ONIVA03G24480, ONIVA06G27810, ONIVA06G28600, ONIVA02G39900, ONIVA02G17780, ONIVA07G13370, ONIVA11G02410, ONIVA07G19380, ONIVA07G03050, ONIVA09G18270, ONIVA10G03360, ONIVA10G15550, ONIVA03G29020, ONIVA08G03430, ONIVA07G08520, ONIVA04G11340, ONIVA04G27830,
ONIVA07G05390, ONIVA09G15020, ONIVA01G29150, ONIVA11G15960, ONIVA01G36540, ONIVA07G03940, ONIVA07G09930, ONIVA02G31670, ONIVA02G05880, ONIVA04G29490, ONIVA01G35530, ONIVA11G16580, EPlONIG00000001177, ONIVA04G11840, ONIVA10G10630, ONIVA10G12200, ONIVA06G20560, ONIVA04G16370, ONIVA05G25590, ONIVA04G27340, ONIVA07G04110, ONIVA03G15790, ONIVA05G16560, ONIVA06G06740, ONIVA01G17720,
ONIVA01G45930, ONIVA06G27950, ONIVA02G38170, ONIVA10G07540, ONIVA10G12990, ONIVA09G19980, ONIVA05G06100, ONIVA11G04710, ONIVA08G15960, ONIVA10G00420, ONIVA11G18650, ONIVA09G07160, ONIVA06G09420, ONIVA10G19170, ONIVA02G09380, ONIVA01G43340, ONIVA01G09220, ONIVA03G15210, ONIVA10G12840, ONIVA02G07210, ONIVA04G15850, ONIVA01G41860, ONIVA10G02880, ONIVA11G00710, ONIVA01G05240
